Tricarboxylic acid cycle in Vibrio cincinnatiensis DSM 19608

Class: Carbohydrate metabolism. Proteins placed by automatic annotation (unreviewed entries).

Sub-pathway: isocitrate from oxaloacetate
Step 1 of 2: citrate synthase (unknown stereospecificity) (EC 2.3.3.16); citrate (Si)-synthase (EC 2.3.3.1). Genes: SAMN02745782_00925 (A0A1T4MDE4)
  oxaloacetate + acetyl-CoA + H2O = citrate + CoA + H(+) [RHEA:16845]
Step 1 of 2: citrate synthase (unknown stereospecificity) (EC 2.3.3.16); citrate (Si)-synthase (EC 2.3.3.1); 2-methylcitrate synthase (EC 2.3.3.5). Genes: SAMN02745782_00772 (A0A1T4LVS1)
  oxaloacetate + acetyl-CoA + H2O = citrate + CoA + H(+) [RHEA:16845]
  propanoyl-CoA + oxaloacetate + H2O = (2S,3S)-2-methylcitrate + CoA + H(+) [RHEA:23780]
Step 2 of 2: aconitate hydratase (EC 4.2.1.3); 2-methylisocitrate dehydratase (EC 4.2.1.99). Genes: SAMN02745782_01661 (A0A1T4PCN8)
  citrate = D-threo-isocitrate [RHEA:10336]
  (2S,3R)-3-hydroxybutane-1,2,3-tricarboxylate = 2-methyl-cis-aconitate + H2O [RHEA:17941]

Sub-pathway: succinate from succinyl-CoA (ligase route)
Step 1 of 1: succinate--CoA ligase (ADP-forming) (EC 6.2.1.5); succinate--CoA ligase (GDP-forming) (EC 6.2.1.4). Genes: sucC (SAMN02745782_00918, A0A1T4MCU0), sucD (SAMN02745782_00917, A0A1T4MD13)
  succinate + ATP + CoA = succinyl-CoA + ADP + phosphate [RHEA:17661]
  GTP + succinate + CoA = succinyl-CoA + GDP + phosphate [RHEA:22120]

Sub-pathway: fumarate from succinate (eukaryal route)
Step 1 of 1: succinate dehydrogenase (EC 1.3.5.1). Genes: SAMN02745782_00922 (A0A1T4MD65)
  a quinone + succinate = fumarate + a quinol [RHEA:40523]

Not placed at a step:
Other members. Genes: SAMN02745782_00923 (A0A1T4MDJ2)
